Pathway: Ubiquinone and other terpenoid-quinone biosynthesis - Corynebacterium kroppenstedtii
KEGG pathway ckp00130
Organism: Corynebacterium kroppenstedtii (Prokaryotes > Bacteria > Actinomycetota > Corynebacterium)
Projected from a reference pathway through KEGG orthologs, so not all of it need apply to this organism.
Class: Metabolism > Metabolism of cofactors and vitamins

Ubiquinone (UQ), also called coenzyme Q, and plastoquinone (PQ) are electron carriers in oxidative phosphorylation and photosynthesis, respectively. The quinoid nucleus of ubiquinone is derived from the shikimate pathway; 4-hydroxybenzoate is directly formed from chorismate in bacteria, while it can be formed from either chorismate or tyrosine in yeast. The following biosynthesis of terpenoid moiety involves reactions of prenylation, decarboxylation, and three hydroxylations alternating with three methylations. The order of these reactions are somewhat different between bacteria and yeast. Phylloquinone (vitamin K1), menaquinone (vitamin K2), and tocopherol (vitamin E) are fat-soluble vitamins. Phylloquinone is a compound present in all photosynthetic plants serving as a cofactor for photosystem I-mediated electron transport. Menaquinone is an obligatory component of the electron-transfer pathway in bacteria.

Menaquinone biosynthesis, chorismate (+ polyprenyl-PP) => menaquinol (module M00116, partly present)
1) Chorismate <=> Isochorismate (R01717, EC 5.4.4.2). Catalysed by isochorismate synthase: menF (ckrop_1228).
2) Isochorismate => 2-Succinyl-5-enolpyruvyl-6-hydroxy-3-cyclohexene-1-carboxylate. Isochorismate + 2-Oxoglutarate <=> 2-Succinyl-5-enolpyruvyl-6-hydroxy-3-cyclohexene-1-carboxylate + CO2 (R08165, EC 2.2.1.9). Catalysed by 2-succinyl-5-enolpyruvyl-6-hydroxy-3-cyclohexene-1-carboxylate synthase: ckrop_1886.
3) 2-Succinyl-5-enolpyruvyl-6-hydroxy-3-cyclohexene-1-carboxylate => (1R,6R)-6-Hydroxy-2-succinylcyclohexa-2,4-diene-1-carboxylate. Reaction R08166. No gene is listed for this step.
4) (1R,6R)-6-Hydroxy-2-succinylcyclohexa-2,4-diene-1-carboxylate => 2-Succinylbenzoate. 2-Succinylbenzoate + H2O <=> (1R,6R)-6-Hydroxy-2-succinylcyclohexa-2,4-diene-1-carboxylate (R04031, EC 4.2.1.113). Catalysed by o-succinylbenzoate synthase: ckrop_1887.
5) 2-Succinylbenzoate => 2-Succinylbenzoyl-CoA. ATP + 2-Succinylbenzoate + CoA <=> AMP + Diphosphate + 2-Succinylbenzoyl-CoA (R04030, EC 6.2.1.26). Catalysed by o-succinylbenzoate---CoA ligase: ckrop_1893.
6) 2-Succinylbenzoyl-CoA <=> 1,4-Dihydroxy-2-naphthoyl-CoA. 2-Succinylbenzoyl-CoA <=> 1,4-Dihydroxy-2-naphthoyl-CoA + H2O (R07263, EC 4.1.3.36). Catalysed by naphthoate synthase: ckrop_1888.
7) 1,4-Dihydroxy-2-naphthoyl-CoA => 1,4-Dihydroxy-2-naphthoate. 1,4-Dihydroxy-2-naphthoyl-CoA + H2O <=> 1,4-Dihydroxy-2-naphthoate + CoA (R07262, EC 3.1.2.28). Catalysed by 1,4-dihydroxy-2-naphthoyl-CoA hydrolase: ckrop_0878.
8) 1,4-Dihydroxy-2-naphthoate + all-trans-Polyprenyl diphosphate => Demethylmenaquinol. all-trans-Polyprenyl diphosphate + 1,4-Dihydroxy-2-naphthoate <=> Demethylmenaquinol + Diphosphate + CO2 (R10757, EC 2.5.1.74). Catalysed by 1,4-dihydroxy-2-naphthoate polyprenyltransferase: ckrop_1895.
9) Demethylmenaquinol => Menaquinol. Demethylmenaquinol + S-Adenosyl-L-methionine <=> Menaquinol + S-Adenosyl-L-homocysteine (R09736, EC 2.1.1.163). Catalysed by demethylmenaquinone methyltransferase / 2-methoxy-6-polyprenyl-1,4-benzoquinol methylase: ckrop_1883.

Further reactions
  2-Methoxy-6-all-trans-polyprenyl-1,4-benzoquinol => 5-Methoxy-2-methyl-3-(all-trans-polyprenyl)benzene-1,4-diol. S-Adenosyl-L-methionine + 2-Methoxy-6-all-trans-polyprenyl-1,4-benzoquinol <=> S-Adenosyl-L-homocysteine + 5-Methoxy-2-methyl-3-(all-trans-polyprenyl)benzene-1,4-diol (R09737, EC 2.1.1.201). Catalysed by demethylmenaquinone methyltransferase / 2-methoxy-6-polyprenyl-1,4-benzoquinol methylase: ckrop_1883.
  2-Polyprenyl-6-methoxy-1,4-benzoquinone + S-Adenosyl-L-methionine <=> 2-Polyprenyl-3-methyl-6-methoxy-1,4-benzoquinone + S-Adenosyl-L-homocysteine (R08774). Catalysed by demethylmenaquinone methyltransferase / 2-methoxy-6-polyprenyl-1,4-benzoquinol methylase: ckrop_1883.
